# AALP_AA2G223100 targets

Organism: Arabis alpina
Source: PlantRegMap
Method: promoter scan with the factor's binding motif, no further support

Genes with the motif in their promoter (477):
AALP_AAs67539U000400, AALP_AA8G016900, AALP_AA5G228500, AALP_AA8G265600, AALP_AA8G102300, AALP_AAs69374U000100, AALP_AA7G133100, AALP_AA2G173200, AALP_AA6G285100, AALP_AA8G206600, AALP_AAs48833U000100, AALP_AA7G108900, AALP_AA1G200300, AALP_AA8G379300, AALP_AA8G198700, AALP_AA5G084700, AALP_AA6G142200, AALP_AA8G091600, AALP_AA6G125800, AALP_AA1G148100, AALP_AA2G148800, AALP_AA7G124700, AALP_AA6G010900, AALP_AA2G115900, AALP_AA2G101400,
AALP_AAs63106U000100, AALP_AAs45473U000100, AALP_AAs50609U000100, AALP_AA4G117000, AALP_AA1G155500, AALP_AAs61937U000100, AALP_AAs60715U000300, AALP_AA5G022000, AALP_AA3G205100, AALP_AAs44983U000100, AALP_AA8G078900, AALP_AA8G425800, AALP_AA5G061900, AALP_AAs48164U000100, AALP_AAs49847U000100, AALP_AAs73022U000100, AALP_AAs60715U000700, AALP_AAs60744U000200, AALP_AA6G062100, AALP_AA2G052900, AALP_AA5G062500, AALP_AA5G192700, AALP_AAs65522U000100, AALP_AA1G156100, AALP_AA4G072600,
AALP_AA7G229300, AALP_AA5G144500, AALP_AA3G297300, AALP_AAs62140U000300, AALP_AA6G249400, AALP_AAs66747U002200, AALP_AAs69829U000200, AALP_AA2G097800, AALP_AA8G317900, AALP_AA3G255500, AALP_AA6G030000, AALP_AAs49613U000100, AALP_AA1G164100, AALP_AA8G184400, AALP_AA2G110700, AALP_AA1G323500, AALP_AA7G223200, AALP_AA6G196400, AALP_AA4G094200, AALP_AA3G052700, AALP_AA6G116500, AALP_AA6G219000, AALP_AA3G363400, AALP_AA1G163200, AALP_AAs66082U000100,
AALP_AA3G313100, AALP_AA4G063800, AALP_AA8G026900, AALP_AA5G138800, AALP_AA6G222400, AALP_AA2G111600, AALP_AA3G088900, AALP_AA5G022200, AALP_AA5G158400, AALP_AA3G229400, AALP_AAs67825U000100, AALP_AA3G012700, AALP_AA3G171900, AALP_AA6G045100, AALP_AA6G221800, AALP_AA6G181700, AALP_AA8G191200, AALP_AA6G113900, AALP_AA2G057400, AALP_AA2G184200, AALP_AA7G146000, AALP_AAs47721U000100, AALP_AA5G210200, AALP_AA8G486600, AALP_AA3G130400,
AALP_AA8G450400, AALP_AA2G205300, AALP_AAs60756U000100, AALP_AA4G206100, AALP_AA1G242500, AALP_AAs50523U000100, AALP_AA2G033300, AALP_AAs63292U000100, AALP_AA7G096100, AALP_AA6G158800, AALP_AAs44589U000200, AALP_AA4G091000, AALP_AA4G100400, AALP_AA7G056000, AALP_AAs40338U000200, AALP_AA5G083200, AALP_AA6G117900, AALP_AAs47824U000100, AALP_AA2G063600, AALP_AA1G186100, AALP_AA3G281500, AALP_AA5G063400, AALP_AA6G232000, AALP_AAs64732U000100, AALP_AA8G233600,
AALP_AAs67670U000200, AALP_AA1G342300, AALP_AA6G302200, AALP_AA6G015000, AALP_AA5G177400, AALP_AA8G133800, AALP_AAs68684U000100, AALP_AA3G108300, AALP_AAs42393U000500, AALP_AA6G225800, AALP_AAs55118U000100, AALP_AAs43109U000100, AALP_AA7G159800, AALP_AAs50850U000500, AALP_AAs55428U000100, AALP_AA8G049400, AALP_AA7G238600, AALP_AA6G118000, AALP_AA8G165100, AALP_AA1G013800, AALP_AA7G177800, AALP_AAs54424U000300, AALP_AA8G185000, AALP_AAs55477U000100, AALP_AA1G093700,
AALP_AA5G168800, AALP_AA4G000400, AALP_AA8G266800, AALP_AA7G033500, AALP_AA2G020900, AALP_AA5G216600, AALP_AAs70859U000100, AALP_AA7G116600, AALP_AA6G219900, AALP_AA7G104100, AALP_AAs68488U001400, AALP_AA8G082400, MED18, AALP_AA4G068500, AALP_AA2G071900, AALP_AA8G258300, AALP_AA8G437400, AALP_AAs49875U000100, AALP_AA6G106800, AALP_AA2G195900, AALP_AA2G039800, AALP_AA4G095500, AALP_AA8G022800, AALP_AA4G063400, AALP_AAs67435U000400,
AALP_AAs60109U000100, AALP_AA8G147300, AALP_AA2G053200, AALP_AA2G059200, AALP_AA6G359900, AALP_AA8G163600, AALP_AAs73729U000100, AALP_AA2G110800, AALP_AA8G101800, AALP_AA8G082300, AALP_AA8G323500, AALP_AAs39623U000200, AALP_AA3G165000, AALP_AA1G323800, AALP_AA4G067200, AALP_AA3G280900, AALP_AA1G023900, AALP_AAs57408U000300, AALP_AA2G046000, AALP_AA5G181900, AALP_AA6G178400, AALP_AA4G135700, AALP_AA8G031800, AALP_AA1G266100, AALP_AA5G229700,
AALP_AA4G058000, AALP_AA3G322700, AALP_AA8G284800, AALP_AA7G170000, AALP_AA3G282400, AALP_AA8G273600, AALP_AA8G243900, AALP_AA8G194300, AALP_AA3G290900, AALP_AA3G307100, AALP_AA3G167400, AALP_AA6G022400, AALP_AAs53298U000100, AALP_AA1G084700, AALP_AA6G224900, AALP_AA8G192000, AALP_AA8G029800, AALP_AA2G045000, AALP_AA5G141200, AALP_AA3G256400, AALP_AAs60811U000100, AALP_AA7G054000, AALP_AA3G291200, AALP_AA2G124500, AALP_AA4G004600,
AALP_AA5G243400, AALP_AA5G002700, AALP_AA1G135500, AALP_AAs51959U000100, AALP_AAs41869U000100, AALP_AA8G343500, AALP_AA1G196900, AALP_AA5G066000, AALP_AA2G094200, AALP_AA2G071100, AALP_AA1G040000, AALP_AAs47930U000100, AALP_AA7G130200, AALP_AA1G034800, AALP_AAs68170U000200, AALP_AA8G258700, AALP_AAs46508U000100, AALP_AA5G139000, AALP_AA2G169900, AALP_AA6G247200, AALP_AA7G028300, AALP_AA6G088300, AALP_AA1G104900, AALP_AAs59358U000100, AALP_AA4G202500,
AALP_AAs53979U000100, AALP_AA2G052300, AALP_AA5G041000, AALP_AA3G237600, AALP_AA5G175200, AALP_AA2G162600, AALP_AA1G014300, AALP_AA3G243800, AALP_AA8G179400, AALP_AAs66323U000100, AALP_AA3G271900, AALP_AAs68488U000200, AALP_AA6G213500, AALP_AA5G137300, AALP_AA2G223600, AALP_AA3G066600, AALP_AA8G172200, AALP_AAs49011U000200, AALP_AA1G209000, AALP_AA5G005900, AALP_AA8G179500, AALP_AA8G102800, AALP_AA7G165200, AALP_AAs53772U000100, AALP_AA3G247400,
AALP_AA1G133500, AALP_AA3G228100, AALP_AA7G026600, AALP_AA5G093000, AALP_AAs41607U000100, AALP_AA1G281500, AALP_AAs52663U000100, AALP_AAs48356U000200, AALP_AA3G295100, AALP_AA7G180200, AALP_AA5G042800, AALP_AAs59709U000100, AALP_AA7G188500, AALP_AA5G237400, AALP_AA4G010800, AALP_AAs55574U000100, AALP_AA7G056800, AALP_AA7G240900, AALP_AA3G363500, AALP_AA8G153600, AALP_AA1G191700, AALP_AA6G126400, AALP_AA5G044900, AALP_AA8G357300, AALP_AA4G237200,
AALP_AA5G019200, AALP_AA7G090400, AALP_AA1G034700, AALP_AA7G055800, AALP_AA4G210300, AALP_AA2G023700, AALP_AA8G310900, AALP_AA8G037500, AALP_AA7G101500, AALP_AA1G315900, AALP_AAs63952U000100, AALP_AA4G118100, AALP_AA3G149600, AALP_AA7G153300, AALP_AA1G129300, AALP_AA8G032000, AALP_AA1G223600, AALP_AA4G106900, AALP_AAs47412U000100, AALP_AAs67339U000100, AALP_AA8G267000, AALP_AA4G124600, AALP_AA8G274200, AALP_AA4G149300, AALP_AA5G008300,
AALP_AAs51542U000200, AALP_AA2G129800, AALP_AA3G206100, AALP_AA8G350800, AALP_AA6G159700, AALP_AA5G084500, AALP_AA3G274300, AALP_AA7G127800, AALP_AA3G259200, AALP_AA8G356100, AALP_AA8G189300, AALP_AAs51720U000100, AALP_AA6G186800, AALP_AA1G107900, AALP_AAs58574U000700, AALP_AA7G162600, AALP_AAs39623U000300, AALP_AA4G094100, AALP_AAs42893U000300, AALP_AA8G276300, AALP_AA6G134100, AALP_AA7G219900, AALP_AA3G159300, AALP_AAs72716U000200, AALP_AA8G298200,
AALP_AA1G148000, COQ3, AALP_AAs70666U000100, AALP_AAs62920U000700, AALP_AA2G125200, AALP_AA2G128400, AALP_AA2G060900, AALP_AA3G131000, AALP_AAs74715U000200, AALP_AA8G322500, AALP_AA6G250500, AALP_AA3G085600, AALP_AA3G138600, AALP_AAs40209U000200, AALP_AAs69847U000200, AALP_AAs62749U000100, AALP_AA6G195300, AALP_AA6G003800, AALP_AA6G146900, AALP_AA3G112100, AALP_AAs65758U000100, AALP_AA3G150400, AALP_AAs69293U000100, AALP_AAs63141U000100, AALP_AA1G271600,
AALP_AAs45666U000100, AALP_AA5G068200, AALP_AA3G160600, AALP_AA2G042800, AALP_AA2G260900, AALP_AA6G265300, AALP_AA6G015100, AALP_AA8G212600, AALP_AA7G107400, AALP_AA1G271500, AALP_AA5G261100, AALP_AA2G234300, AALP_AA8G235900, AALP_AA5G009100, AALP_AA5G082300, AALP_AA2G127200, AALP_AA3G108200, AALP_AA8G478600, AALP_AAs73658U000300, AALP_AA4G060500, AALP_AA6G095300, AALP_AA1G105100, AALP_AA6G132300, AALP_AA1G210200, AALP_AA6G330900,
AALP_AA7G132100, AALP_AA8G063900, AALP_AA8G144500, AALP_AA2G088000, AALP_AAs53775U000200, AALP_AAs60790U000100, AALP_AA4G092800, AALP_AA1G105300, AALP_AA6G096700, AALP_AAs43866U000100, AALP_AA6G119800, AALP_AA6G096900, AALP_AA8G351200, AALP_AA5G060200, AALP_AA2G062500, AALP_AAs62112U000200, AALP_AA6G346400, AALP_AAs59668U000100, AALP_AAs47726U000300, AALP_AA8G177200, AALP_AA1G321200, AALP_AAs48501U000300, AALP_AA3G236100, AALP_AA5G126500, AALP_AA8G170400,
AALP_AAs59235U000200, AALP_AAs72564U000200, AALP_AA6G294600, AALP_AAs51165U000100, AALP_AA1G194500, AALP_AA8G078800, AALP_AA5G038000, AALP_AA2G040800, AALP_AAs41740U000200, AALP_AA7G136700, AALP_AA5G126600, AALP_AA7G071700, AALP_AA8G486500, AALP_AA5G074200, AALP_AAs48833U000200, AALP_AA7G178700, AALP_AA6G183000, AALP_AA5G188000, AALP_AA6G251500, AALP_AA1G180400, AALP_AA1G020200, AALP_AA3G242500, AALP_AA3G149500, AALP_AA3G265500, AALP_AA4G132400,
AALP_AA7G211100, AALP_AA1G315300, AALP_AA3G244700, AALP_AA5G260700, AALP_AA7G127600, AALP_AA5G062100, AALP_AAs63595U000200, AALP_AAs39075U000100, AALP_AA8G086000, AALP_AA8G357400, AALP_AA6G103100, AALP_AAs55428U000400, AALP_AA6G192600, AALP_AA2G090900, GCP1, AALP_AAs60715U001000, AALP_AA7G246800, AALP_AA4G089800, AALP_AA1G075900, AALP_AA1G197500, AALP_AA1G205300, AALP_AA1G023800, AALP_AA8G097800, AALP_AAs58232U000100, AALP_AA1G299900,
AALP_AA6G109500, AALP_AA6G231700
